Organism: Falsihalocynthiibacter arcticus. Proteins placed by automatic annotation (unreviewed entries).

Other members. Genes: efp (RC74_10185, A0A126UZW5)

Pathway: polypeptide chain elongation (protein biosynthesis) in Falsihalocynthiibacter arcticus.
